One subsystem of AGORA2 Eggerthella lenta MR1n12, a genome-scale metabolic model of Eggerthella lenta MR1n12, version 2.01: 3 reactions and 6 genes.

reaction | equation | compartment | EC | gene rule | PMID
Guanine Phosphoribosyltransferase | Guanine + 5-Phospho-alpha-D-ribose 1-diphosphate → GMP + Diphosphate | cytosol | 2.4.2.22, 2.4.2.7, 2.4.2.8 | Eggerthella_lenta_MR1n12.CDS.1958 or Eggerthella_lenta_MR1n12.CDS.1958_CDS | -
Hypoxanthine Phosphoribosyltransferase (Hypoxanthine) | Hypoxanthine + 5-Phospho-alpha-D-ribose 1-diphosphate → IMP + Diphosphate | cytosol | 2.4.2.8 | Eggerthella_lenta_MR1n12.CDS.1958_CDS or Eggerthella_lenta_MR1n12.CDS.1958 | -
uracil phosphoribosyltransferase | 5-Phospho-alpha-D-ribose 1-diphosphate + uracil → Diphosphate + UMP | cytosol | 2.4.2.9 | (Eggerthella_lenta_MR1n12.CDS.132 or Eggerthella_lenta_MR1n12.CDS.132_CDS or Eggerthella_lenta_MR1n12.CDS.3127_CDS or Eggerthella_lenta_MR1n12.CDS.3127) and (Eggerthella_lenta_MR1n12.CDS.132_CDS or Eggerthella_lenta_MR1n12.CDS.132) | -

Genes: Eggerthella_lenta_MR1n12.CDS.1958, Eggerthella_lenta_MR1n12.CDS.1958_CDS, Eggerthella_lenta_MR1n12.CDS.132, Eggerthella_lenta_MR1n12.CDS.132_CDS, Eggerthella_lenta_MR1n12.CDS.3127_CDS, Eggerthella_lenta_MR1n12.CDS.3127

Subsystem: Nucleotide salvage pathway